Organism: Vaccinium macrocarpon
Source: MapMan bin assignment (PLAZA 5.0)

Genes assigned to this bin (3):
- vmacro01458
- vmacro02743
- vmacro10398

MapMan bin: Lipid metabolism > phytosterol biosynthesis > phytosterol glycosylation > UDP-glucose:sterol glucosyltransferase
Identifier: 5.5.3.1
Parent bin: Lipid metabolism > phytosterol biosynthesis > phytosterol glycosylation
